One subsystem of AGORA2 Faecalibacterium prausnitzii ERR1022484, a genome-scale metabolic model of Faecalibacterium prausnitzii ERR1022484, version 2.01: 4 reactions and 6 genes.

- Acetoacetate + ATP + Coenzyme A => Acetoacetyl-CoA + AMP + Diphosphate in the cytosol. Acetoacetyl Coenzyme A:Acetate Coa-Transferase (EC 6.2.1.16), encoded by unknown gene and (ERR1022484.contigs.RAST.CDS.374 or ERR1022484.contigs.RAST.CDS.406 or ERR1022484.contigs.RAST.CDS.405).
- 2-Oxobutanoate + Coenzyme A => Formate + Propanoyl-CoA in the cytosol. 2-Oxobutanoate formate lyase (EC 2.3.1.54), encoded by ERR1022484.contigs.RAST.CDS.414.
- hydrogenphosphate + Propanoyl-CoA => Coenzyme A + Propanoyl phosphate in the cytosol. Phosphate acetyltransferase (EC 2.3.1.8), encoded by ERR1022484.contigs.RAST.CDS.3123.
- ADP + Propanoyl phosphate <=> ATP + Propionate in the cytosol. Propionate kinase (EC 2.7.2.1), encoded by ERR1022484.contigs.RAST.CDS.1988.

Genes: ERR1022484.contigs.RAST.CDS.374, ERR1022484.contigs.RAST.CDS.406, ERR1022484.contigs.RAST.CDS.405, ERR1022484.contigs.RAST.CDS.414, ERR1022484.contigs.RAST.CDS.1988, ERR1022484.contigs.RAST.CDS.3123

Subsystem: Propanoate metabolism